One subsystem of EMBL GEMs Pseudovibrio axinellae DSM 24994, a genome-scale metabolic model of Pseudovibrio axinellae DSM 24994: 137 reactions and 24 genes.
The model file names no subsystems; reactions are grouped by the subsystem or pathway that their identifiers have in BiGG, VMH, KEGG or MetaCyc, so a group may be only a fragment of its pathway.

reaction | equation | compartment | EC | gene rule | PMID
Acyl-(acyl carrier protein):phosphate acyltransferase (C12:0) | Dodecanoyl-ACP (n-C12:0ACP) + H+ + Phosphate → Acyl carrier protein + Dodecanoly-phosphate (n-C12:0) | cytosol | - | WP_068008364.1 or (WP_068008364.1 and WP_068009500.1) | -
Acyl-phosphate:glycerol-3-phosphate acyltransferase (C12:0) | Dodecanoly-phosphate (n-C12:0) + Glycerol 3-phosphate → 1-dodecanoyl-sn-glycerol 3-phosphate + H+ + Phosphate | cytosol | - | WP_068010369.1 or WP_068010785.1 | -
1-tetradecanoyl-sn-glycerol 3-phosphate O-acyltransferase (n-C12:0) | 1-dodecanoyl-sn-glycerol 3-phosphate + Dodecanoyl-ACP (n-C12:0ACP) → Acyl carrier protein + 1,2-didodecanoyl-sn-glycerol 3-phosphate | cytosol | 2.3.1.51 | WP_068004722.1 | -
CDP-diacylglycerol synthetase (n-C12:0) | CTP + H+ + 1,2-didodecanoyl-sn-glycerol 3-phosphate → CDP-1,2-didodecanoylglycerol + Diphosphate | cytosol | 2.7.7.41 | WP_068001114.1 | -
Phosphatidylglycerol synthase (n-C12:0) | CDP-1,2-didodecanoylglycerol + Glycerol 3-phosphate → CMP + H+ + Phosphatidylglycerophosphate (didodecanoyl, n-C12:0) | cytosol | 2.7.8.5 | WP_068002733.1 | -
Phosphatidylserine syntase (n-C12:0) | CDP-1,2-didodecanoylglycerol + L-Serine → CMP + H+ + Phosphatidylserine (didodecanoyl, n-C12:0) | cytosol | 2.7.8.8 | WP_068007678.1 | -
Phosphatidylserine decarboxylase (n-C12:0) | H+ + Phosphatidylserine (didodecanoyl, n-C12:0) → CO2 + Phosphatidylethanolamine (didodecanoyl, n-C12:0) | cytosol | 4.1.1.65 | WP_068005495.1 or WP_068007181.1 | -
Phosphatidate phosphatase (n-C12:0) | H2O + 1,2-didodecanoyl-sn-glycerol 3-phosphate → 1,2-Diacyl-sn-glycerol (didodecanoyl, n-C12:0) + Phosphate | cytosol | - | - | -
Diacylglycerol kinase (n-C12:0) | 1,2-Diacyl-sn-glycerol (didodecanoyl, n-C12:0) + ATP → ADP + H+ + 1,2-didodecanoyl-sn-glycerol 3-phosphate | cytosol | - | WP_068005910.1 | -
Acylphosphatase (C12:0) | Dodecanoly-phosphate (n-C12:0) + H2O → Dodecanoate (n-C12:0) + 2 H+ + Phosphate | cytosol | - | WP_068002763.1 | -
2-acyl-glycerophospho-glycerol acyltransferase (n-C12:0) | 2-Acyl-sn-glycero-3-phosphoglycerol (n-C12:0) + ATP + Dodecanoate (n-C12:0) → AMP + Phosphatidylglycerol (didodecanoyl, n-C12:0) + Diphosphate | cytosol | - | WP_068010010.1 | -
Acyl-(acyl carrier protein):phosphate acyltransferase (C14:0) | H+ + Myristoyl-ACP (n-C14:0ACP) + Phosphate → Acyl carrier protein + Tetradecanoyl-phosphate (n-C14:0) | cytosol | - | WP_068008364.1 or (WP_068008364.1 and WP_068009500.1) | -
Acyl-phosphate:glycerol-3-phosphate acyltransferase (C14:0) | Glycerol 3-phosphate + Tetradecanoyl-phosphate (n-C14:0) → 1-tetradecanoyl-sn-glycerol 3-phosphate + H+ + Phosphate | cytosol | - | WP_068010369.1 or WP_068010785.1 | -
1-tetradecanoyl-sn-glycerol 3-phosphate O-acyltransferase (n-C14:0) | 1-tetradecanoyl-sn-glycerol 3-phosphate + Myristoyl-ACP (n-C14:0ACP) → Acyl carrier protein + 1,2-ditetradecanoyl-sn-glycerol 3-phosphate | cytosol | 2.3.1.51 | - | -
CDP-diacylglycerol synthetase (n-C14:0) | CTP + H+ + 1,2-ditetradecanoyl-sn-glycerol 3-phosphate → CDP-1,2-ditetradecanoylglycerol + Diphosphate | cytosol | 2.7.7.41 | WP_068001114.1 | -
Phosphatidylglycerol synthase (n-C14:0) | CDP-1,2-ditetradecanoylglycerol + Glycerol 3-phosphate → CMP + H+ + Phosphatidylglycerophosphate (ditetradecanoyl, n-C14:0) | cytosol | - | WP_068002733.1 | -
Phosphatidylserine syntase (n-C14:0) | CDP-1,2-ditetradecanoylglycerol + L-Serine → CMP + H+ + Phosphatidylserine (ditetradecanoyl, n-C14:0) | cytosol | - | WP_068007678.1 | -
Phosphatidylserine decarboxylase (n-C14:0) | H+ + Phosphatidylserine (ditetradecanoyl, n-C14:0) → CO2 + Phosphatidylethanolamine (ditetradecanoyl, n-C14:0) | cytosol | - | WP_068005495.1 or WP_068007181.1 | -
Phosphatidate phosphatase (n-C14:0) | H2O + 1,2-ditetradecanoyl-sn-glycerol 3-phosphate → 1,2-Diacyl-sn-glycerol (ditetradecanoyl, n-C14:0) + Phosphate | cytosol | - | - | -
Diacylglycerol kinase (n-C14:0) | 1,2-Diacyl-sn-glycerol (ditetradecanoyl, n-C14:0) + ATP → ADP + H+ + 1,2-ditetradecanoyl-sn-glycerol 3-phosphate | cytosol | - | WP_068005910.1 | -
Acylphosphatase (C14:0) | H2O + Tetradecanoyl-phosphate (n-C14:0) → 2 H+ + Phosphate + Tetradecanoate (n-C14:0) | cytosol | - | WP_068002763.1 | -
2-acyl-glycerophospho-glycerol acyltransferase (n-C14:0) | 2-Acyl-sn-glycero-3-phosphoglycerol (n-C14:0) + ATP + Tetradecanoate (n-C14:0) → AMP + Phosphatidylglycerol (ditetradecanoyl, n-C14:0) + Diphosphate | cytosol | - | WP_068010010.1 | -
Acyl-(acyl carrier protein):phosphate acyltransferase (C14:1) | H+ + Phosphate + Cis-tetradec-7-enoyl-[acyl-carrier protein] (n-C14:1) → Acyl carrier protein + Tetradecanoyl-phosphate (n-C14:1) | cytosol | - | WP_068008364.1 or (WP_068008364.1 and WP_068009500.1) | -
Acyl-phosphate:glycerol-3-phosphate acyltransferase (C14:1) | Glycerol 3-phosphate + Tetradecanoyl-phosphate (n-C14:1) → 1-tetradec-7-enoyl-sn-glycerol 3-phosphate + H+ + Phosphate | cytosol | - | WP_068010369.1 or WP_068010785.1 | -
1-tetradec-7-enoyl-sn-glycerol 3-phosphate O-acyltransferase (n-C14:1) | 1-tetradec-7-enoyl-sn-glycerol 3-phosphate + Cis-tetradec-7-enoyl-[acyl-carrier protein] (n-C14:1) → Acyl carrier protein + 1,2-ditetradec-7-enoyl-sn-glycerol 3-phosphate | cytosol | 2.3.1.51 | - | -
CDP-diacylglycerol synthetase (n-C14:1) | CTP + H+ + 1,2-ditetradec-7-enoyl-sn-glycerol 3-phosphate → CDP-1,2-ditetradec-7-enoylglycerol + Diphosphate | cytosol | 2.7.7.41 | WP_068001114.1 | -
Phosphatidylglycerol synthase (n-C14:1) | CDP-1,2-ditetradec-7-enoylglycerol + Glycerol 3-phosphate → CMP + H+ + Phosphatidylglycerophosphate (ditetradec-7-enoyl, n-C14:1) | cytosol | - | WP_068002733.1 | -
Phosphatidylserine syntase (n-C14:1) | CDP-1,2-ditetradec-7-enoylglycerol + L-Serine → CMP + H+ + Phosphatidylserine (ditetradec-7-enoyl, n-C14:1) | cytosol | - | WP_068007678.1 | -
Phosphatidylserine decarboxylase (n-C14:1) | H+ + Phosphatidylserine (ditetradec-7-enoyl, n-C14:1) → CO2 + Phosphatidylethanolamine (ditetradec-7-enoyl, n-C14:1) | cytosol | - | WP_068007181.1 | -
Acylphosphatase (C14:1) | H2O + Tetradecanoyl-phosphate (n-C14:1) → 2 H+ + Phosphate + Tetradecenoate (n-C14:1) | cytosol | - | WP_068002763.1 | -
2-acyl-glycerophospho-glycerol acyltransferase (n-C14:1) | 2-Acyl-sn-glycero-3-phosphoglycerol (n-C14:1) + ATP + Tetradecenoate (n-C14:1) → AMP + Phosphatidylglycerol (ditetradec-7-enoyl, n-C14:1) + Diphosphate | cytosol | - | WP_068010010.1 | -
Acyl-(acyl carrier protein):phosphate acyltransferase (C16:0) | H+ + Palmitoyl-ACP (n-C16:0ACP) + Phosphate → Acyl carrier protein + Hexadecanoyl-phosphate (n-C16:0) | cytosol | - | WP_068008364.1 or (WP_068008364.1 and WP_068009500.1) | -
Acyl-phosphate:glycerol-3-phosphate acyltransferase (C16:0) | Glycerol 3-phosphate + Hexadecanoyl-phosphate (n-C16:0) → 1-hexadecanoyl-sn-glycerol 3-phosphate + H+ + Phosphate | cytosol | - | WP_068010369.1 or WP_068010785.1 | -
1-hexadecanoyl-sn-glycerol 3-phosphate O-acyltransferase (n-C16:0) | 1-hexadecanoyl-sn-glycerol 3-phosphate + Palmitoyl-ACP (n-C16:0ACP) → Acyl carrier protein + 1,2-dihexadecanoyl-sn-glycerol 3-phosphate | cytosol | 2.3.1.51 | WP_068004722.1 | -
CDP-diacylglycerol synthetase (n-C16:0) | CTP + H+ + 1,2-dihexadecanoyl-sn-glycerol 3-phosphate → CDP-1,2-dihexadecanoylglycerol + Diphosphate | cytosol | 2.7.7.41 | WP_068001114.1 | -
Phosphatidylglycerol synthase (n-C16:0) | CDP-1,2-dihexadecanoylglycerol + Glycerol 3-phosphate → CMP + H+ + Phosphatidylglycerophosphate (dihexadecanoyl, n-C16:0) | cytosol | 2.7.8.5 | WP_068002733.1 | -
Phosphatidylserine syntase (n-C16:0) | CDP-1,2-dihexadecanoylglycerol + L-Serine → CMP + H+ + Phosphatidylserine (dihexadecanoyl, n-C16:0) | cytosol | 2.7.8.8 | WP_068007183.1 or WP_068007678.1 | -
Phosphatidylserine decarboxylase (n-C16:0) | H+ + Phosphatidylserine (dihexadecanoyl, n-C16:0) → CO2 + Phosphatidylethanolamine (dihexadecanoyl, n-C16:0) | cytosol | 4.1.1.65 | WP_068005495.1 or WP_068007181.1 | -
Phosphatidate phosphatase (n-C16:0) | H2O + 1,2-dihexadecanoyl-sn-glycerol 3-phosphate → 1,2-Diacyl-sn-glycerol (dihexadecanoyl, n-C16:0) + Phosphate | cytosol | 3.1.3.4 | - | -
Diacylglycerol kinase (n-C16:0) | 1,2-Diacyl-sn-glycerol (dihexadecanoyl, n-C16:0) + ATP → ADP + H+ + 1,2-dihexadecanoyl-sn-glycerol 3-phosphate | cytosol | 2.7.1.107 | WP_068005910.1 | -
Acylphosphatase (C16:0) | H2O + Hexadecanoyl-phosphate (n-C16:0) → 2 H+ + Hexadecanoate (n-C16:0) + Phosphate | cytosol | - | WP_068002763.1 | -
2-acyl-glycerophospho-glycerol acyltransferase (n-C16:0) | 2-Acyl-sn-glycero-3-phosphoglycerol (n-C16:0) + ATP + Hexadecanoate (n-C16:0) → AMP + Phosphatidylglycerol (dihexadecanoyl, n-C16:0) + Diphosphate | cytosol | - | WP_068010010.1 | -
Acyl-(acyl carrier protein):phosphate acyltransferase (C16:1) | H+ + Cis-hexadec-9-enoyl-[acyl-carrier protein] (n-C16:1) + Phosphate → Acyl carrier protein + Hexadecanoyl-phosphate (n-C16:1) | cytosol | - | WP_068008364.1 or (WP_068008364.1 and WP_068009500.1) | -
Acyl-phosphate:glycerol-3-phosphate acyltransferase (C16:1) | Glycerol 3-phosphate + Hexadecanoyl-phosphate (n-C16:1) → 1-hexadec-9-enoyl-sn-glycerol 3-phosphate + H+ + Phosphate | cytosol | - | WP_068010369.1 or WP_068010785.1 | -
1-hexadec-7-enoyl-sn-glycerol 3-phosphate O-acyltransferase (n-C16:1) | 1-hexadec-9-enoyl-sn-glycerol 3-phosphate + Cis-hexadec-9-enoyl-[acyl-carrier protein] (n-C16:1) → Acyl carrier protein + 1,2-dihexadec-9-enoyl-sn-glycerol 3-phosphate | cytosol | 2.3.1.51 | WP_068004722.1 | -
CDP-diacylglycerol synthetase (n-C16:1) | CTP + H+ + 1,2-dihexadec-9-enoyl-sn-glycerol 3-phosphate → CDP-1,2-dihexadec-9-enoylglycerol + Diphosphate | cytosol | 2.7.7.41 | WP_068001114.1 | -
Phosphatidylglycerol synthase (n-C16:1) | CDP-1,2-dihexadec-9-enoylglycerol + Glycerol 3-phosphate → CMP + H+ + Phosphatidylglycerophosphate (dihexadec-9-enoyl, n-C16:1) | cytosol | 2.7.8.5 | WP_068002733.1 | -
Phosphatidylserine syntase (n-C16:1) | CDP-1,2-dihexadec-9-enoylglycerol + L-Serine → CMP + H+ + Phosphatidylserine (dihexadec-9-enoyl, n-C16:1) | cytosol | 2.7.8.8 | WP_068007678.1 | -
Phosphatidylserine decarboxylase (n-C16:1) | H+ + Phosphatidylserine (dihexadec-9-enoyl, n-C16:1) → CO2 + Phosphatidylethanolamine (dihexadec-9enoyl, n-C16:1) | cytosol | 4.1.1.65 | WP_068005495.1 or WP_068007181.1 | -
Acylphosphatase (C16:1) | H2O + Hexadecanoyl-phosphate (n-C16:1) → 2 H+ + Hexadecenoate (n-C16:1) + Phosphate | cytosol | - | WP_068002763.1 | -
2-acyl-glycerophospho-glycerol acyltransferase (n-C16:1) | 2-Acyl-sn-glycero-3-phosphoglycerol (n-C16:1) + ATP + Hexadecenoate (n-C16:1) → AMP + Phosphatidylglycerol (dihexadec-9-enoyl, n-C16:1) + Diphosphate | cytosol | - | WP_068010010.1 | -
Acyl-(acyl carrier protein):phosphate acyltransferase (C18:0) | H+ + Octadecanoyl-ACP (n-C18:0ACP) + Phosphate → Acyl carrier protein + Octadecanoyl-phosphate (n-C18:0) | cytosol | - | WP_068008364.1 or (WP_068008364.1 and WP_068009500.1) | -
Acyl-phosphate:glycerol-3-phosphate acyltransferase (C18:0) | Glycerol 3-phosphate + Octadecanoyl-phosphate (n-C18:0) → 1-octadecanoyl-sn-glycerol 3-phosphate + H+ + Phosphate | cytosol | - | WP_068010369.1 or WP_068010785.1 | -
1-octadecanoyl-sn-glycerol 3-phosphate O-acyltransferase (n-C18:0) | 1-octadecanoyl-sn-glycerol 3-phosphate + Octadecanoyl-ACP (n-C18:0ACP) → Acyl carrier protein + 1,2-dioctadecanoyl-sn-glycerol 3-phosphate | cytosol | 2.3.1.51 | WP_068004722.1 | -
CDP-diacylglycerol synthetase (n-C18:0) | CTP + H+ + 1,2-dioctadecanoyl-sn-glycerol 3-phosphate → CDP-1,2-dioctadecanoylglycerol + Diphosphate | cytosol | 2.7.7.41 | WP_068001114.1 | -
Phosphatidylglycerol synthase (n-C18:0) | CDP-1,2-dioctadecanoylglycerol + Glycerol 3-phosphate → CMP + H+ + Phosphatidylglycerophosphate (dioctadecanoyl, n-C18:0) | cytosol | 2.7.8.5 | WP_068002733.1 | -
Phosphatidylserine syntase (n-C18:0) | CDP-1,2-dioctadecanoylglycerol + L-Serine → CMP + H+ + Phosphatidylserine (dioctadecanoyl, n-C18:0) | cytosol | 2.7.8.8 | WP_068007183.1 or WP_068007678.1 | -
Phosphatidylserine decarboxylase (n-C18:0) | H+ + Phosphatidylserine (dioctadecanoyl, n-C18:0) → CO2 + Phosphatidylethanolamine (dioctadecanoyl, n-C18:0) | cytosol | 4.1.1.65 | WP_068005495.1 or WP_068007181.1 | -
Phosphatidate phosphatase (n-C18:0) | H2O + 1,2-dioctadecanoyl-sn-glycerol 3-phosphate → 1,2-Diacyl-sn-glycerol (dioctadecanoyl, n-C18:0) + Phosphate | cytosol | - | - | -
Diacylglycerol kinase (n-C18:0) | 1,2-Diacyl-sn-glycerol (dioctadecanoyl, n-C18:0) + ATP → ADP + H+ + 1,2-dioctadecanoyl-sn-glycerol 3-phosphate | cytosol | - | WP_068005910.1 | -
Acylphosphatase (C18:0) | H2O + Octadecanoyl-phosphate (n-C18:0) → 2 H+ + Octadecanoate (n-C18:0) + Phosphate | cytosol | - | WP_068002763.1 | -
2-acyl-glycerophospho-glycerol acyltransferase (n-C18:0) | 2-Acyl-sn-glycero-3-phosphoglycerol (n-C18:0) + ATP + Octadecanoate (n-C18:0) → AMP + Phosphatidylglycerol (dioctadecanoyl, n-C18:0) + Diphosphate | cytosol | - | WP_068010010.1 | -
Acyl-(acyl carrier protein):phosphate acyltransferase (C18:1) | H+ + Cis-octadec-11-enoyl-[acyl-carrier protein] (n-C18:1) + Phosphate → Acyl carrier protein + Octadecanoyl-phosphate (n-C18:1) | cytosol | - | WP_068008364.1 or (WP_068008364.1 and WP_068009500.1) | -
Acyl-phosphate:glycerol-3-phosphate acyltransferase (C18:1) | Glycerol 3-phosphate + Octadecanoyl-phosphate (n-C18:1) → 1-octadec-11-enoyl-sn-glycerol 3-phosphate + H+ + Phosphate | cytosol | - | WP_068010369.1 or WP_068010785.1 | -
1-octadec-7-enoyl-sn-glycerol 3-phosphate O-acyltransferase (n-C18:1) | 1-octadec-11-enoyl-sn-glycerol 3-phosphate + Cis-octadec-11-enoyl-[acyl-carrier protein] (n-C18:1) → Acyl carrier protein + 1,2-dioctadec-11-enoyl-sn-glycerol 3-phosphate | cytosol | 2.3.1.51 | WP_068004722.1 | -
CDP-diacylglycerol synthetase (n-C18:1) | CTP + H+ + 1,2-dioctadec-11-enoyl-sn-glycerol 3-phosphate → CDP-1,2-dioctadec-11-enoylglycerol + Diphosphate | cytosol | 2.7.7.41 | WP_068001114.1 | -
Phosphatidylglycerol synthase (n-C18:1) | CDP-1,2-dioctadec-11-enoylglycerol + Glycerol 3-phosphate → CMP + H+ + Phosphatidylglycerophosphate (dioctadec-11-enoyl, n-C18:1) | cytosol | 2.7.8.5 | WP_068002733.1 | -
Phosphatidylserine syntase (n-C18:1) | CDP-1,2-dioctadec-11-enoylglycerol + L-Serine → CMP + H+ + Phosphatidylserine (dioctadec-11-enoyl, n-C18:1) | cytosol | 2.7.8.8 | WP_068007678.1 | -
Phosphatidylserine decarboxylase (n-C18:1) | H+ + Phosphatidylserine (dioctadec-11-enoyl, n-C18:1) → CO2 + Phosphatidylethanolamine (dioctadec-11-enoyl, n-C18:1) | cytosol | 4.1.1.65 | WP_068005495.1 or WP_068007181.1 | -
Phosphatidate phosphatase (n-C18:1) | H2O + 1,2-dioctadec-11-enoyl-sn-glycerol 3-phosphate → 1,2-Diacyl-sn-glycerol (dioctadec-11-enoyl, n-C18:1) + Phosphate | cytosol | - | - | -
Diacylglycerol kinase (n-C18:1) | 1,2-Diacyl-sn-glycerol (dioctadec-11-enoyl, n-C18:1) + ATP → ADP + H+ + 1,2-dioctadec-11-enoyl-sn-glycerol 3-phosphate | cytosol | - | WP_068005910.1 | -
Acylphosphatase (C18:1) | H2O + Octadecanoyl-phosphate (n-C18:1) → 2 H+ + Octadecenoate (n-C18:1) + Phosphate | cytosol | - | WP_068002763.1 | -
2-acyl-glycerophospho-glycerol acyltransferase (n-C18:1) | 2-Acyl-sn-glycero-3-phosphoglycerol (n-C18:1) + ATP + Octadecenoate (n-C18:1) → AMP + Phosphatidylglycerol (dioctadec-11-enoyl, n-C18:1) + Diphosphate | cytosol | - | WP_068010010.1 | -
Diacylglycerol kinase (n-C14:1) | 1,2-Diacyl-sn-glycerol (ditetradec-7-enoyl, n-C14:1) + ATP → ADP + H+ + 1,2-ditetradec-7-enoyl-sn-glycerol 3-phosphate | cytosol | - | WP_068005910.1 | -
Diacylglycerol kinase (n-C16:1) | 1,2-Diacyl-sn-glycerol (dihexadec-9-enoyl, n-C16:1) + ATP → ADP + H+ + 1,2-dihexadec-9-enoyl-sn-glycerol 3-phosphate | cytosol | - | WP_068005910.1 | -
Lysophospholipase L2 (2-acylglycerophosphoglycerol, n-C12:0) | 2-Acyl-sn-glycero-3-phosphoglycerol (n-C12:0) + H2O → Dodecanoate (n-C12:0) + Glycerophosphoglycerol + H+ | cytosol | - | WP_068010510.1 or WP_082825571.1 | -
Glycerophosphodiester phosphodiesterase (Glycerophosphoglycerol) | Glycerophosphoglycerol + H2O → Glycerol + Glycerol 3-phosphate + H+ | cytosol | 3.1.4.46 | WP_068002024.1 or WP_068005078.1 or WP_074882276.1 | -
Glycerol-3-phosphate dehydrogenase (NAD) | Glycerol 3-phosphate + Nicotinamide adenine dinucleotide ⇌ Dihydroxyacetone phosphate + H+ + Nicotinamide adenine dinucleotide - reduced | cytosol | 1.1.1.94 | WP_068003623.1 or WP_068010343.1 or WP_068010578.1 | -
Glycerol-3-phosphate dehydrogenase (NADP) | Dihydroxyacetone phosphate + H+ + Nicotinamide adenine dinucleotide phosphate - reduced → Glycerol 3-phosphate + Nicotinamide adenine dinucleotide phosphate | cytosol | 1.1.1.94 | WP_068003623.1 | -
Lysophospholipase L2 (2-acylglycerophosphoglycerol, n-C14:0) | 2-Acyl-sn-glycero-3-phosphoglycerol (n-C14:0) + H2O → Glycerophosphoglycerol + H+ + Tetradecanoate (n-C14:0) | cytosol | - | WP_068010510.1 or WP_082825571.1 | -
Lysophospholipase L2 (2-acylglycerophosphoglycerol, n-C14:1) | 2-Acyl-sn-glycero-3-phosphoglycerol (n-C14:1) + H2O → Glycerophosphoglycerol + H+ + Tetradecenoate (n-C14:1) | cytosol | - | WP_068010510.1 or WP_082825571.1 | -
Lysophospholipase L2 (2-acylglycerophosphoglycerol, n-C16:0) | 2-Acyl-sn-glycero-3-phosphoglycerol (n-C16:0) + H2O → Glycerophosphoglycerol + H+ + Hexadecanoate (n-C16:0) | cytosol | - | WP_068010510.1 or WP_082825571.1 | -
Lysophospholipase L2 (2-acylglycerophosphoglycerol, n-C16:1) | 2-Acyl-sn-glycero-3-phosphoglycerol (n-C16:1) + H2O → Glycerophosphoglycerol + H+ + Hexadecenoate (n-C16:1) | cytosol | - | WP_068010510.1 or WP_082825571.1 | -
Lysophospholipase L2 (2-acylglycerophosphoglycerol, n-C18:1) | 2-Acyl-sn-glycero-3-phosphoglycerol (n-C18:1) + H2O → Glycerophosphoglycerol + H+ + Octadecenoate (n-C18:1) | cytosol | - | WP_068010510.1 or WP_082825571.1 | -
Phosphatidate phosphatase (periplasmic, n-C14:1) | H2O + 1,2-ditetradec-7-enoyl-sn-glycerol 3-phosphate → 1,2-Diacyl-sn-glycerol (ditetradec-7-enoyl, n-C14:1) + Phosphate | periplasm | - | - | -
Phosphatidylglycerol phosphate phosphatase (periplasm, n-C14:0) | H2O + Phosphatidylglycerophosphate (didodecanoyl, n-C12:0) → Phosphatidylglycerol (didodecanoyl, n-C12:0) + Phosphate | periplasm | 3.1.3.27 | - | -
Cardiolipin synthase (periplasmic, n-C12:0) | 2 Phosphatidylglycerol (didodecanoyl, n-C12:0) ⇌ Cardiolipin (tetradodecanoyl, n-C12:0) + Glycerol | periplasm | - | WP_068001184.1 | -
Cardiolipin hydrolase (periplasm, n-C12:0) | Cardiolipin (tetradodecanoyl, n-C12:0) + H2O → H+ + 1,2-didodecanoyl-sn-glycerol 3-phosphate + Phosphatidylglycerol (didodecanoyl, n-C12:0) | periplasm | - | - | -
Phospholipase A2 (phosphatidate, n-C12:0) (periplasm) | H2O + 1,2-didodecanoyl-sn-glycerol 3-phosphate → 1-dodecanoyl-sn-glycerol 3-phosphate + Dodecanoate (n-C12:0) + H+ | periplasm | 3.1.1.4 | - | -
Lysophospholipase L1 (2-acylglycerophosphotidate, n-C12:0) (periplasm) | 1-dodecanoyl-sn-glycerol 3-phosphate + H2O → Dodecanoate (n-C12:0) + Glycerol 3-phosphate + H+ | periplasm | 3.1.1.5 | WP_068008049.1 | -
Phospholipase A1 (phosphatidylglycerol, n-C12:0) (periplasm) | H2O + Phosphatidylglycerol (didodecanoyl, n-C12:0) → 2-Acyl-sn-glycero-3-phosphoglycerol (n-C12:0) + Dodecanoate (n-C12:0) + H+ | periplasm | - | - | -
Cardiolipin synthase (periplasmic, n-C16:0) | 2 Phosphatidylglycerol (dihexadecanoyl, n-C16:0) ⇌ Cardiolipin (tetrahexadecanoyl, n-C16:0) + Glycerol | periplasm | - | WP_068001184.1 | -
Cardiolipin hydrolase (periplasm, n-C16:0) | Cardiolipin (tetrahexadecanoyl, n-C16:0) + H2O → H+ + 1,2-dihexadecanoyl-sn-glycerol 3-phosphate + Phosphatidylglycerol (dihexadecanoyl, n-C16:0) | periplasm | - | - | -
Phospholipase A2 (phosphatidate, n-C16:0) (periplasm) | H2O + 1,2-dihexadecanoyl-sn-glycerol 3-phosphate → 1-hexadecanoyl-sn-glycerol 3-phosphate + H+ + Hexadecanoate (n-C16:0) | periplasm | 3.1.1.4 | - | -
Lysophospholipase L1 (2-acylglycerophosphotidate, n-C16:0) (periplasm) | 1-hexadecanoyl-sn-glycerol 3-phosphate + H2O → Glycerol 3-phosphate + H+ + Hexadecanoate (n-C16:0) | periplasm | 3.1.1.5 | WP_068008049.1 | -
Phospholipase A1 (phosphatidylglycerol, n-C16:0) (periplasm) | H2O + Phosphatidylglycerol (dihexadecanoyl, n-C16:0) → 2-Acyl-sn-glycero-3-phosphoglycerol (n-C16:0) + H+ + Hexadecanoate (n-C16:0) | periplasm | - | - | -
Cardiolipin synthase (periplasmic, n-C16:1) | 2 Phosphatidylglycerol (dihexadec-9-enoyl, n-C16:1) ⇌ Cardiolipin (tetrahexadec-9-enoyl, n-C16:1) + Glycerol | periplasm | - | WP_068001184.1 | -
Cardiolipin hydrolase (periplasm, n-C16:1) | Cardiolipin (tetrahexadec-9-enoyl, n-C16:1) + H2O → H+ + 1,2-dihexadec-9-enoyl-sn-glycerol 3-phosphate + Phosphatidylglycerol (dihexadec-9-enoyl, n-C16:1) | periplasm | - | - | -
Phosphatidate phosphatase (periplasmic, n-C16:1) | H2O + 1,2-dihexadec-9-enoyl-sn-glycerol 3-phosphate → 1,2-Diacyl-sn-glycerol (dihexadec-9-enoyl, n-C16:1) + Phosphate | periplasm | - | - | -
Phospholipase A2 (phosphatidate, n-C16:1) (periplasm) | H2O + 1,2-dihexadec-9-enoyl-sn-glycerol 3-phosphate → 1-hexadec-9-enoyl-sn-glycerol 3-phosphate + H+ + Hexadecenoate (n-C16:1) | periplasm | - | - | -
Lysophospholipase L1 (2-acylglycerophosphotidate, n-C16:1) (periplasm) | 1-hexadec-9-enoyl-sn-glycerol 3-phosphate + H2O → Glycerol 3-phosphate + H+ + Hexadecenoate (n-C16:1) | periplasm | - | WP_068008049.1 | -
Phospholipase A1 (phosphatidylglycerol, n-C16:1) (periplasm) | H2O + Phosphatidylglycerol (dihexadec-9-enoyl, n-C16:1) → 2-Acyl-sn-glycero-3-phosphoglycerol (n-C16:1) + H+ + Hexadecenoate (n-C16:1) | periplasm | - | - | -
Cardiolipin synthase (periplasmic, n-C18:0) | 2 Phosphatidylglycerol (dioctadecanoyl, n-C18:0) ⇌ Cardiolipin (tetraoctadecanoyl, n-C18:0) + Glycerol | periplasm | - | WP_068001184.1 | -
Cardiolipin hydrolase (periplasm, n-C18:0) | Cardiolipin (tetraoctadecanoyl, n-C18:0) + H2O → H+ + 1,2-dioctadecanoyl-sn-glycerol 3-phosphate + Phosphatidylglycerol (dioctadecanoyl, n-C18:0) | periplasm | - | - | -
Phospholipase A2 (phosphatidate, n-C18:0) (periplasm) | H2O + 1,2-dioctadecanoyl-sn-glycerol 3-phosphate → 1-octadecanoyl-sn-glycerol 3-phosphate + H+ + Octadecanoate (n-C18:0) | periplasm | 3.1.1.4 | - | -
Lysophospholipase L1 (2-acylglycerophosphotidate, n-C18:0) (periplasm) | 1-octadecanoyl-sn-glycerol 3-phosphate + H2O → Glycerol 3-phosphate + H+ + Octadecanoate (n-C18:0) | periplasm | 3.1.1.5 | WP_068008049.1 | -
Phospholipase A1 (phosphatidylglycerol, n-C18:0) (periplasm) | H2O + Phosphatidylglycerol (dioctadecanoyl, n-C18:0) → 2-Acyl-sn-glycero-3-phosphoglycerol (n-C18:0) + H+ + Octadecanoate (n-C18:0) | periplasm | - | - | -
Cardiolipin synthase (periplasmic, n-C18:1) | 2 Phosphatidylglycerol (dioctadec-11-enoyl, n-C18:1) ⇌ Cardiolipin (tetraoctadec-11-enoyl, n-C18:1) + Glycerol | periplasm | - | WP_068001184.1 | -
Cardiolipin hydrolase (periplasm, n-C18:1) | Cardiolipin (tetraoctadec-11-enoyl, n-C18:1) + H2O → H+ + 1,2-dioctadec-11-enoyl-sn-glycerol 3-phosphate + Phosphatidylglycerol (dioctadec-11-enoyl, n-C18:1) | periplasm | - | - | -
Phospholipase A2 (phosphatidate, n-C18:1) (periplasm) | H2O + 1,2-dioctadec-11-enoyl-sn-glycerol 3-phosphate → 1-octadec-11-enoyl-sn-glycerol 3-phosphate + H+ + Octadecenoate (n-C18:1) | periplasm | - | - | -
Lysophospholipase L1 (2-acylglycerophosphotidate, n-C18:1) (periplasm) | 1-octadec-11-enoyl-sn-glycerol 3-phosphate + H2O → Glycerol 3-phosphate + H+ + Octadecenoate (n-C18:1) | periplasm | - | WP_068008049.1 | -
Phospholipase A1 (phosphatidylglycerol, n-C18:1) (periplasm) | H2O + Phosphatidylglycerol (dioctadec-11-enoyl, n-C18:1) → 2-Acyl-sn-glycero-3-phosphoglycerol (n-C18:1) + H+ + Octadecenoate (n-C18:1) | periplasm | - | - | -
Phosphatidylglycerol phosphate phosphatase (periplasm, n-C14:0) | H2O + Phosphatidylglycerophosphate (ditetradecanoyl, n-C14:0) → Phosphatidylglycerol (ditetradecanoyl, n-C14:0) + Phosphate | periplasm | - | - | -
Phospholipase A1 (phosphatidylglycerol, n-C14:0) (periplasm) | H2O + Phosphatidylglycerol (ditetradecanoyl, n-C14:0) → 2-Acyl-sn-glycero-3-phosphoglycerol (n-C14:0) + H+ + Tetradecanoate (n-C14:0) | periplasm | - | - | -
Phosphatidylglycerol phosphate phosphatase (periplasm, n-C14:1) | H2O + Phosphatidylglycerophosphate (ditetradec-7-enoyl, n-C14:1) → Phosphatidylglycerol (ditetradec-7-enoyl, n-C14:1) + Phosphate | periplasm | - | - | -
Phospholipase A1 (phosphatidylglycerol, n-C14:1) (periplasm) | H2O + Phosphatidylglycerol (ditetradec-7-enoyl, n-C14:1) → 2-Acyl-sn-glycero-3-phosphoglycerol (n-C14:1) + H+ + Tetradecenoate (n-C14:1) | periplasm | - | - | -
Phosphatidylglycerol phosphate phosphatase (periplasm, n-C16:0) | H2O + Phosphatidylglycerophosphate (dihexadecanoyl, n-C16:0) → Phosphatidylglycerol (dihexadecanoyl, n-C16:0) + Phosphate | periplasm | 3.1.3.27 | - | -
Phosphatidylglycerol phosphate phosphatase (periplasm, n-C16:1) | H2O + Phosphatidylglycerophosphate (dihexadec-9-enoyl, n-C16:1) → Phosphatidylglycerol (dihexadec-9-enoyl, n-C16:1) + Phosphate | periplasm | 3.1.3.27 | - | -
Phosphatidylglycerol phosphate phosphatase (periplasm, n-C18:0) | H2O + Phosphatidylglycerophosphate (dioctadecanoyl, n-C18:0) → Phosphatidylglycerol (dioctadecanoyl, n-C18:0) + Phosphate | periplasm | 3.1.3.27 | - | -
Phosphatidylglycerol phosphate phosphatase (periplasm, n-C18:1) | H2O + Phosphatidylglycerophosphate (dioctadec-11-enoyl, n-C18:1) → Phosphatidylglycerol (dioctadec-11-enoyl, n-C18:1) + Phosphate | periplasm | 3.1.3.27 | - | -
Phospholipase A2 (phosphatidate, n-C14:0) (periplasm) | H2O + 1,2-ditetradecanoyl-sn-glycerol 3-phosphate → 1-tetradecanoyl-sn-glycerol 3-phosphate + H+ + Tetradecanoate (n-C14:0) | periplasm | 3.1.1.4 | - | -
Lysophospholipase L1 (2-acylglycerophosphotidate, n-C14:0) (periplasm) | 1-tetradecanoyl-sn-glycerol 3-phosphate + H2O → Glycerol 3-phosphate + H+ + Tetradecanoate (n-C14:0) | periplasm | 3.1.1.5 | WP_068008049.1 | -
Phospholipase A2 (phosphatidylethanolamine, n-C12:0) (periplasm) | H2O + Phosphatidylethanolamine (didodecanoyl, n-C12:0) → 1-Acyl-sn-glycero-3-phosphoethanolamine (n-C12:0) + Dodecanoate (n-C12:0) + H+ | periplasm | - | - | -
Lysophospholipase L1 (2-acylglycerophosphoethanolamine, n-C12:0) (periplasm) | 1-Acyl-sn-glycero-3-phosphoethanolamine (n-C12:0) + H2O → Dodecanoate (n-C12:0) + Sn-Glycero-3-phosphoethanolamine + H+ | periplasm | - | WP_068008049.1 | -
Phospholipase A2 (phosphatidylethanolamine, n-C14:0) (periplasm) | H2O + Phosphatidylethanolamine (ditetradecanoyl, n-C14:0) → 1-Acyl-sn-glycero-3-phosphoethanolamine (n-C14:0) + H+ + Tetradecanoate (n-C14:0) | periplasm | - | - | -
Lysophospholipase L1 (2-acylglycerophosphoethanolamine, n-C14:0) (periplasm) | 1-Acyl-sn-glycero-3-phosphoethanolamine (n-C14:0) + H2O → Sn-Glycero-3-phosphoethanolamine + H+ + Tetradecanoate (n-C14:0) | periplasm | - | WP_068008049.1 | -
Phospholipase A2 (phosphatidylethanolamine, n-C14:1) (periplasm) | H2O + Phosphatidylethanolamine (ditetradec-7-enoyl, n-C14:1) → 1-Acyl-sn-glycero-3-phosphoethanolamine (n-C14:1) + H+ + Tetradecenoate (n-C14:1) | periplasm | - | - | -
Lysophospholipase L1 (2-acylglycerophosphoethanolamine, n-C14:1) (periplasm) | 1-Acyl-sn-glycero-3-phosphoethanolamine (n-C14:1) + H2O → Sn-Glycero-3-phosphoethanolamine + H+ + Tetradecenoate (n-C14:1) | periplasm | - | WP_068008049.1 | -
Phospholipase A2 (phosphatidylethanolamine, n-C16:0) (periplasm) | H2O + Phosphatidylethanolamine (dihexadecanoyl, n-C16:0) → 1-Acyl-sn-glycero-3-phosphoethanolamine (n-C16:0) + H+ + Hexadecanoate (n-C16:0) | periplasm | - | - | -
Lysophospholipase L1 (2-acylglycerophosphoethanolamine, n-C16:0) (periplasm) | 1-Acyl-sn-glycero-3-phosphoethanolamine (n-C16:0) + H2O → Sn-Glycero-3-phosphoethanolamine + H+ + Hexadecanoate (n-C16:0) | periplasm | - | WP_068008049.1 | -
Phospholipase A2 (phosphatidylethanolamine, n-C16:1) (periplasm) | H2O + Phosphatidylethanolamine (dihexadec-9enoyl, n-C16:1) → 1-Acyl-sn-glycero-3-phosphoethanolamine (n-C16:1) + H+ + Hexadecenoate (n-C16:1) | periplasm | - | - | -
Lysophospholipase L1 (2-acylglycerophosphoethanolamine, n-C16:1) (periplasm) | 1-Acyl-sn-glycero-3-phosphoethanolamine (n-C16:1) + H2O → Sn-Glycero-3-phosphoethanolamine + H+ + Hexadecenoate (n-C16:1) | periplasm | - | WP_068008049.1 | -
Phospholipase A2 (phosphatidylethanolamine, n-C18:0) (periplasm) | H2O + Phosphatidylethanolamine (dioctadecanoyl, n-C18:0) → 1-Acyl-sn-glycero-3-phosphoethanolamine (n-C18:0) + H+ + Octadecanoate (n-C18:0) | periplasm | - | - | -
Lysophospholipase L1 (2-acylglycerophosphoethanolamine, n-C18:0) (periplasm) | 1-Acyl-sn-glycero-3-phosphoethanolamine (n-C18:0) + H2O → Sn-Glycero-3-phosphoethanolamine + H+ + Octadecanoate (n-C18:0) | periplasm | - | WP_068008049.1 | -
Phospholipase A2 (phosphatidylethanolamine, n-C18:1) (periplasm) | H2O + Phosphatidylethanolamine (dioctadec-11-enoyl, n-C18:1) → 1-Acyl-sn-glycero-3-phosphoethanolamine (n-C18:1) + H+ + Octadecenoate (n-C18:1) | periplasm | - | - | -
Lysophospholipase L1 (2-acylglycerophosphoethanolamine, n-C18:1) (periplasm) | 1-Acyl-sn-glycero-3-phosphoethanolamine (n-C18:1) + H2O → Sn-Glycero-3-phosphoethanolamine + H+ + Octadecenoate (n-C18:1) | periplasm | - | WP_068008049.1 | -
Sulfite reductase | 5 H+ + 3 Nicotinamide adenine dinucleotide - reduced + Sulfite → 3 H2O + Hydrogen sulfide + 3 Nicotinamide adenine dinucleotide | cytosol | - | - | -

Genes: WP_068010010.1, WP_068008364.1, WP_068009500.1, WP_068004722.1, WP_068010369.1, WP_068010785.1, WP_068002763.1, WP_068001184.1, WP_068005910.1, WP_068001114.1, WP_068003623.1, WP_068010343.1, WP_068010578.1, WP_068002024.1, WP_068005078.1, WP_074882276.1, WP_068008049.1, WP_068010510.1, WP_082825571.1, WP_068002733.1, WP_068005495.1, WP_068007181.1, WP_068007678.1, WP_068007183.1

Subsystem: Glycerophospholipid metabolism